IgSF CAM signaling - Suncus etruscus (white-toothed pygmy shrew)
KEGG pathway setr04517
Organism: Suncus etruscus (white-toothed pygmy shrew) (Eukaryotes > Animals > Mammals > Eulipotyphla)
Genes are placed on KEGG's reference pathway by orthology. The organism may not use every step.

## Interactions and regulation (reference wiring, genes placed by orthology)
NRCAM binds NRCAM.
NRCAM activates the complex of NRP2 + PLXNA1 group (PLXNA1, PLXNA3, PLXNA2, PLXNA4), ANK2/ANK3, EZR and KCNQ2/KCNQ3.
ANK2/ANK3 binds SPTBN1 group (SPTBN1, SPTBN4, SPTAN1, SPTBN2).
EZR binds ACTG1/ACTB.
PTK2 activates FYN/SRC.
FYN/SRC activates RHOA.
F11R binds F11R.
F11R activates AFDN, RAPGEF6/RAPGEF2, the complex of PARD3 + PARD6B/PARD6G/PARD6A + PRKCI and TJP1/TJP2.
RAPGEF6/RAPGEF2 activates RAP1A/RAP1B/126006387 [RAP1B].
AFDN activates RAP1A/RAP1B/126006387 [RAP1B].
NFASC binds NRCAM.
CNTN1/CNTN2 binds NRCAM.
GLDN binds NRCAM.
NTN1 binds UNC5D group (UNC5D, UNC5A, UNC5B, UNC5C).
UNC5D group activates PTPN11/126002199 [PTPN11].
SRC activates UNC5D group by phosphorylation.
PTK2 activates UNC5D group by phosphorylation.
NCK1 activates CDC42 group (CDC42, 125994825 [CDC42], 125998704 [CDC42], 126018299 [CDC42], 126024665 [CDC42], 126028736 [CDC42]) and RAC1.
PAK1/126017532 [PAK1] activates CDC42 group and RAC1.
PLCG1/PLCG2 activates D-myo-Inositol 1,4,5-trisphosphate.
ITGA5/ITGB3 binds F11R.
ITGAL/ITGB2 binds F11R.
JAM2/JAM3 binds JAM2.
JAM2 activates the complex of PARD3 + PARD6B/PARD6G/PARD6A + PRKCI and TJP1/TJP2.
ITGA4/ITGB1 binds JAM2.
JAM2/JAM3 binds JAM3.
JAM3 activates the complex of PARD3 + PARD6B/PARD6G/PARD6A + PRKCI and TJP1/TJP2.
CXADR binds JAM3.
ITGAM/ITGB2 binds JAM3.
L1CAM binds L1CAM.
L1CAM activates KDR, FGFR1, the complex of NRP1 + PLXNA1 group, ANK2/ANK3, EZR and MAP2.
MAP2 binds TUBA4A group (TUBA4A, TUBAL3, TUBA8, TUBB2A, TUBB, TUBB6, TUBB1, TUBB4B, TUBB4A, 126001208 [TUBA], 126011245 [TUBA], 126013907 [TUBA], 126022108 [TUBA], 126022266 [TUBA], 126022533 [TUBA], 126033644 [TUBA], 126033730 [TUBA], 126028395 [TUBB]).
CNTN1/CNTN2 binds L1CAM.
GLDN binds NFASC.
NFASC activates ANK2/ANK3, EZR and SCN8A.
SLIT1/SLIT2 binds ROBO1/ROBO2.
ROBO1/ROBO2 activates SRGAP3/SRGAP2/SRGAP1 and ABL1.
ROBO1/ROBO2 inhibits AKT3/AKT2/AKT1.
ABL1 inhibits CTNNB1 by phosphorylation.
CTNNB1 binds CDH2.
SRGAP3/SRGAP2/SRGAP1 inhibits CDC42 group and RHOA.
AKT3/AKT2/AKT1 inhibits GSK3B by phosphorylation.
GSK3B inhibits CTNNB1 by phosphorylation.
ROBO3 activates ROBO1/ROBO2.
ITGB2 binds JAM3.
ITGA5/ITGB3 binds JAM3.
IGSF5 binds IGSF5.
IGSF5 activates MAGI1.
JAML/JAM3 binds CXADR.
CXADR activates TJP1, MPDZ, MAGI1 and RAPGEF6.
MAGI1 activates RAP1A/RAP1B/126006387 [RAP1B].
RAPGEF6 activates RAP1A/RAP1B/126006387 [RAP1B].
CXADR binds CXADR.
NRCAM binds NFASC.
The complex of CNTNAP1 + CNTN1 binds NFASC.
SLIT2 binds ROBO2.
ROBO2 inhibits NCK1.
ROBO2 activates SRGAP3/SRGAP2/SRGAP1.
SRGAP3/SRGAP2/SRGAP1 inhibits the complex of MYH10 group (MYH10, MYH9, MYH14, MYH11) + MYL9 group (MYL9, MYL6B, MYL6, 126003803 [MYL12], 126003804 [MYL12]).
NCK1 activates the complex of WASL + PAK4 group (PAK4, PAK6, PAK1, PAK2, PAK3, PAK5, 126017532 [PAK1], 126022427 [PAK2]).
The complex of WASL + PAK4 group activates ACTG1/ACTB.
NPHS1 activates NCK1.
ESAM binds ESAM.
ESAM activates MAGI1.
CLMP binds CLMP.
CLMP activates TJP1.
JAML binds JAML.
CXADR binds JAML.
CNTN1 binds CNTN1.
CNTN1 activates EPB41L3/EPB41L1/EPB41L2 and FYN.
EPB41L3/EPB41L1/EPB41L2 binds SPTAN1/SPTBN2.
NFASC binds CNTN1.
L1CAM binds CNTN1.
NRCAM binds CNTN1.
PTPRZ1 binds CNTN1.
CNTN2 binds CNTN2.
CNTN2 activates EPB41L3/EPB41L1/EPB41L2, KCNA1 group (KCNA1, KCNA2, KCNA4, KCNA6) and LYN.
CNTNAP1 activates CNTN1.
SLIT2 binds the complex of ROBO1 + ROBO4.
The complex of ROBO1 + ROBO4 activates UNC5D group, CDC42 group, PXN and GIT1.
UNC5D group inhibits KDR.
GIT1 inhibits ARF6.
ARF6 activates RAC1.
PXN inhibits ARF6.
CDC42 group activates BAIAP2.
BAIAP2 indirectly activates ACTG1/ACTB.
SLIT3 binds the complex of ROBO1 + ROBO4.
ITGA4/ITGB1 binds JAML.
PTPRD/PTPRF/PTPRS binds PTPRD/PTPRF/PTPRS.
PTPRD/PTPRF/PTPRS activates PPFIA4 group (PPFIA4, PPFIA1, PPFIA2, PPFIA3), the complex of CASKIN1/CASKIN2 + CASK and TRIO.
PPFIA4 group activates ERC1, RIMS1, GIT1 and GRIP2/GRIP1.
TRIO activates RHOA and RAC1.
LRFN5/LRFN4 binds PTPRD/PTPRF/PTPRS.
LRRC4B binds PTPRD/PTPRF/PTPRS.
LRRC4C binds PTPRF.
NCAM1/NCAM2 binds CNTN2.
L1CAM binds CNTN2.
NRCAM binds CNTN2.
APP binds CNTN2.
PTPRZ1 binds CNTN2.
NPHS1 binds NPHS1 and KIRREL1/KIRREL3/KIRREL2.
KIRREL1/KIRREL3/KIRREL2 activates CD2AP, TJP1, NCK1/NCK2, the complex of PARD3 + PARD6B/PARD6G/PARD6A + PRKCI and CASK.
NCK1/NCK2 indirectly activates WASL.
WASL indirectly activates ARPC5L group (ARPC5L, ARPC5, ARPC1B, ARPC1A, ACTR3, ACTR2, ARPC2, 126001964 [ARPC3], 126013945 [ARPC3], 126030661 [ARPC3]).
ARPC5L group activates ACTG1/ACTB.
TJP1 indirectly activates MAGI1/MAGI2.
MAGI1/MAGI2 activates ACTG1/ACTB.
CD2AP indirectly activates NPHS2.
NPHS2 activates TRPC6 and ACTG1/ACTB.
NPHS1 activates CD2AP, TJP1, NCK1/NCK2 and the complex of PARD3 + PARD6B/PARD6G/PARD6A + PRKCI.
KIRREL1/KIRREL3/KIRREL2 binds NPHS1 and KIRREL1/KIRREL3/KIRREL2.
NTRK3 binds PTPRS.
PTPRS activates CTNNB1 by dephosphorylation.
CTNNB1 binds CDH1.
SLITRK1 group (SLITRK1, SLITRK4, SLITRK5, SLITRK6, SLITRK2) binds PTPRS.
IL1RAPL1 binds PTPRD.
PTPRD activates MTSS1/MTSS2.
126012158 [IL1RAP] binds PTPRD.
NLGN2 group (NLGN2, NLGN3, NLGN4X, NLGN1) binds PTPRD.
MPZ binds MPZ.
MPZ activates 126020855 [PMP2], PMP22 and MBP.
FGA/FGB/FGG binds ICAM1.
ICAM1 indirectly activates PRKCA/PRKCB/PRKCG via Calcium cation.
ICAM1 indirectly activates RHOA/RAC1.
ICAM1 activates MSN group (MSN, RDX, EZR, 126001937 [RDX]) and ACTN1/ACTN4.
RHOA/RAC1 indirectly activates PTK2, BCAR1, PXN and MYLK4 group (MYLK4, MYLK2, MYLK, MYLK3).
RHOA/RAC1 activates MSN group and ACTN1/ACTN4.
ACTN1/ACTN4 binds ACTG1/ACTB.
MSN group binds ACTG1/ACTB.
PRKCA/PRKCB/PRKCG indirectly activates MAPK14 group (MAPK14, MAPK13, MAPK11, MAPK12), MAPK9/MAPK10/MAPK8 and MAPK3/MAPK1.
ITGAM/ITGB2 binds ICAM1 and ICAM2.
ICAM2 activates MSN group and ACTN1/ACTN4.
ITGAL/ITGB2 binds ICAM1, ICAM2 and ICAM3.
ICAM3 activates MSN group and ACTN1/ACTN4.
SLITRK1/SLITRK3/SLITRK2 binds PTPRD.
NECTIN3/NECTIN1/NECTIN4 binds NECTIN1.
NECTIN1 activates AFDN.
AFDN activates LMO7, SSX2IP, ACTN1/ACTN4, SORBS1, VCL and CDC42 group.
SSX2IP activates ACTG1/ACTB.
LMO7 activates ACTG1/ACTB.
ACTN1/ACTN4 activates ACTG1/ACTB.
CDC42 group indirectly activates IQGAP1.
RAP1A/RAP1B/126006387 [RAP1B] indirectly activates IQGAP1.
SORBS1 activates ACTG1/ACTB.
VCL activates ACTG1/ACTB.
CD96 binds NECTIN1.
NECTIN3/NECTIN2 binds NECTIN2.
NECTIN2 activates AFDN.
TIGIT binds NECTIN2.
GD1b/D-Galactosyl-N-acetyl-D-galactosaminyl-(N-acetylneuraminyl)-D-galactosyl-D-glucosylceramide/N-Acetylneuraminyl-D-galactosyl-N-acetyl-D-galactosaminyl-(N-acetylneuraminyl)-D-galactosyl-D-glucosylceramide binds MAG.
MAG activates TUBA4A group and DYNLL2/126015744 [DYNLL].
126030077 [CLEC4L_M]/126031177 [CLEC4L_M] binds ICAM2 and ICAM3.
CD244 binds CD48.
CD48 activates SH2D1A, SH2D1B, PTPN6/PTPN11/126002199 [PTPN11], INPP5D and CSK.
SH2D1A activates FYN/LCK.
FYN/LCK activates PRKCQ and INPP5D by phosphorylation.
INPP5D indirectly activates DOK1/DOK2.
DOK1/DOK2 indirectly activates RASA1.
SH2D1B activates FYN.
FYN activates PLCG1/PLCG2 by phosphorylation.
PLCG1/PLCG2 indirectly activates Calcium cation.
PLCG1/PLCG2 indirectly activates MAPK3/MAPK1.
CD226/126001622 [CD226] binds NECTIN2.
NECTIN3 group (NECTIN3, NECTIN1, NECTIN2, NECTIN4, 126028566 [PVR]) binds NECTIN3.
NECTIN3 activates AFDN.
TIGIT binds NECTIN3.
NECTIN1/NECTIN4 binds NECTIN4.
NECTIN4 activates AFDN.
CADM4 group (CADM4, CADM1, CADM2, CADM3, NECTIN1) binds CADM3.
CADM3 activates CASK, MPP3/PALS2 and EPB41L3/EPB41L1/EPB41L2.
MPP3/PALS2 indirectly activates ACTG1/ACTB.
CASK indirectly activates ACTG1/ACTB.
EPB41L3/EPB41L1/EPB41L2 indirectly activates ACTG1/ACTB.
CADM1 group (CADM1, CADM2, NECTIN3, CADM3) binds CADM1.
CADM1 activates CASK, MPP3/PALS2 and EPB41L3/EPB41L1/EPB41L2.
CD48 binds CD244.
CD244 activates SH2D1A, SH2D1B, PTPN6/PTPN11/126002199 [PTPN11], INPP5D and CSK.
126014312 [CD84] binds 126014312 [CD84].
126014312 [CD84] activates SH2D1A, SH2D1B, PTPN6/PTPN11/126002199 [PTPN11], INPP5D and CSK.
SLAMF7 binds SLAMF7.
SLAMF7 activates SH2D1A, SH2D1B, PTPN6/PTPN11/126002199 [PTPN11], INPP5D and CSK.
CRTAM binds CADM1.
NECTIN2/126028566 [PVR] binds CD226/126001622 [CD226].
CD226/126001622 [CD226] activates the complex of ITGAL/ITGB2 + FYN and GRB2.
GRB2 activates LCP2.
GRB2 indirectly activates PIK3R1 group (PIK3R1, PIK3R3, PIK3R2, PIK3CD, PIK3CB, PIK3CA).
PIK3R1 group indirectly activates AKT3/AKT2/AKT1.
AKT3/AKT2/AKT1 inhibits FOXO1 by phosphorylation.
LCP2 indirectly activates VAV3/VAV2/VAV1.
VAV3/VAV2/VAV1 indirectly activates PLCG1/PLCG2.
CD80 binds CD28.
CD28 activates PIK3R1 group and GRB2.
PIK3R1 group indirectly activates PDPK1.
PDPK1 indirectly activates AKT3/AKT2/AKT1.
CD86 binds CD28.
NECTIN3/NECTIN2/126028566 [PVR] binds TIGIT.
TIGIT activates GRB2.
GRB2 activates INPP5D.
INPP5D indirectly inhibits MAP2K1/MAP2K2, PIK3R1 group and TRAF6.
NECTIN1/126028566 [PVR] binds CD96.
CD96 activates GRB2.

## Genes
MYLK4 (125995947): myosin light chain kinase family member 4 [K00907; EC 2.7.11.18]
MYLK2 (126017569): myosin light chain kinase 2, skeletal/cardiac muscle [K00907; EC 2.7.11.18]
MYLK (126026245): myosin light chain kinase, smooth muscle [K00907; EC 2.7.11.18]
MYLK3 (126028397): myosin light chain kinase 3 [K00907; EC 2.7.11.18]
PIK3CD (126011501): phosphatidylinositol 4,5-bisphosphate 3-kinase catalytic subunit delta isoform [K00922; EC 2.7.1.153]
PIK3CB (126012035): phosphatidylinositol 4,5-bisphosphate 3-kinase catalytic subunit beta isoform [K00922; EC 2.7.1.153]
PIK3CA (126012036): phosphatidylinositol 4,5-bisphosphate 3-kinase catalytic subunit alpha isoform [K00922; EC 2.7.1.153]
PLCG1 (126017276): 1-phosphatidylinositol 4,5-bisphosphate phosphodiesterase gamma-1 isoform X1 [K01116; EC 3.1.4.11]
CTNNB1 (126020938): catenin beta-1 [K02105]
PIK3R1 (126001552): LOW QUALITY PROTEIN: phosphatidylinositol 3-kinase regulatory subunit alpha [K02649]
PIK3R3 (126011086): phosphatidylinositol 3-kinase regulatory subunit gamma isoform X1 [K02649]
PIK3R2 (126030200): phosphatidylinositol 3-kinase regulatory subunit beta [K02649]
PRKCA (126017297): protein kinase C alpha type [K02677; EC 2.7.11.13]
GSK3B (126026205): glycogen synthase kinase-3 beta isoform X1 [K03083; EC 2.7.11.26]
INPP5D (126002111): phosphatidylinositol 3,4,5-trisphosphate 5-phosphatase 1 [K03084; EC 3.1.3.86]
TRAF6 (126017923): TNF receptor-associated factor 6 [K03175; EC 2.3.2.27]
FGA (126003442): fibrinogen alpha chain [K03903]
FGB (126003443): fibrinogen beta chain [K03904]
FGG (126003427): fibrinogen gamma chain [K03905]
PARD3 (126013353): partitioning defective 3 homolog isoform X1 [K04237]
RASA1 (126001889): ras GTPase-activating protein 1 [K04352]
RAP1A (125997373): ras-related protein Rap-1A isoform X1 [K04353]
FGFR1 (126006406): fibroblast growth factor receptor 1 isoform X1 [K04362; EC 2.7.10.1]
GRB2 (126003551): growth factor receptor-bound protein 2 [K04364]
MAP2K1 (126021920): dual specificity mitogen-activated protein kinase kinase 1 [K04368; EC 2.7.12.2]
MAP2K2 (126029670): dual specificity mitogen-activated protein kinase kinase 2 [K04369; EC 2.7.12.2]
MAPK3 (126029893): mitogen-activated protein kinase 3 [K04371; EC 2.7.11.24]
MAPK1 (126033704): mitogen-activated protein kinase 1 [K04371; EC 2.7.11.24]
RAC1 (126030488): ras-related C3 botulinum toxin substrate 1 isoform X1 [K04392]
125994825: cell division control protein 42 homolog [K04393]
125998704: cell division control protein 42 homolog [K04393]
CDC42 (126011308): cell division control protein 42 homolog isoform X1 [K04393]
126018299: cell division control protein 42 homolog [K04393]
126024665: LOW QUALITY PROTEIN: cell division control protein 42 homolog [K04393]
126028736: LOW QUALITY PROTEIN: cell division control protein 42 homolog [K04393]
PAK1 (126013242): serine/threonine-protein kinase PAK 1 [K04409; EC 2.7.11.1]
126017532: serine/threonine-protein kinase PAK 1-like [K04409; EC 2.7.11.1]
PAK2 (126012201): serine/threonine-protein kinase PAK 2 [K04410; EC 2.7.11.1]
126022427: serine/threonine-protein kinase PAK 2 [K04410; EC 2.7.11.1]
MAPK9 (126015663): mitogen-activated protein kinase 9 isoform X1 [K04440; EC 2.7.11.24]
MAPK10 (126032054): mitogen-activated protein kinase 10 isoform X1 [K04440; EC 2.7.11.24]
MAPK8 (126033690): mitogen-activated protein kinase 8 isoform X1 [K04440; EC 2.7.11.24]
MAPK14 (125996324): mitogen-activated protein kinase 14 isoform X1 [K04441; EC 2.7.11.24]
MAPK13 (125996366): mitogen-activated protein kinase 13 [K04441; EC 2.7.11.24]
MAPK11 (126006273): mitogen-activated protein kinase 11 [K04441; EC 2.7.11.24]
MAPK12 (126006370): mitogen-activated protein kinase 12 [K04441; EC 2.7.11.24]
AKT3 (126013417): RAC-gamma serine/threonine-protein kinase isoform X1 [K04456; EC 2.7.11.1]
AKT2 (126028133): RAC-beta serine/threonine-protein kinase [K04456; EC 2.7.11.1]
AKT1 (126033346): RAC-alpha serine/threonine-protein kinase [K04456; EC 2.7.11.1]
RHOA (126014129): LOW QUALITY PROTEIN: transforming protein RhoA [K04513]
APP (126026048): amyloid-beta precursor protein isoform X1 [K04520]
126012158: interleukin 1 receptor accessory protein [K04723]
SCN8A (126022666): sodium channel protein type 8 subunit alpha [K04840]
KCNA1 (126006563): potassium voltage-gated channel subfamily A member 1 [K04874]
KCNA2 (125997290): potassium voltage-gated channel subfamily A member 2 [K04875]
KCNA4 (126017997): potassium voltage-gated channel subfamily A member 4 [K04877]
KCNA6 (126006555): potassium voltage-gated channel subfamily A member 6 [K04879]
KCNQ2 (126013920): potassium voltage-gated channel subfamily KQT member 2 isoform X1 [K04927]
KCNQ3 (125997193): potassium voltage-gated channel subfamily KQT member 3 [K04928]
TRPC6 (126016033): short transient receptor potential channel 6 [K04969]
KDR (126032296): vascular endothelial growth factor receptor 2 [K05098; EC 2.7.10.1]
NTRK3 (126022364): NT-3 growth factor receptor isoform X1 [K05101; EC 2.7.10.1]
IL1RAPL1 (125998801): interleukin-1 receptor accessory protein-like 1 [K05170]
CD80 (126025777): T-lymphocyte activation antigen CD80 [K05412]
CD86 (126025761): T-lymphocyte activation antigen CD86 [K05413]
BAIAP2 (126013247): brain-specific angiogenesis inhibitor 1-associated protein 2 isoform X1 [K05627]
MAGI2 (126022240): membrane-associated guanylate kinase, WW and PDZ domain-containing protein 2 isoform X1 [K05629]
MAGI1 (126013914): LOW QUALITY PROTEIN: membrane-associated guanylate kinase, WW and PDZ domain-containing protein 1 [K05631]
CDH1 (126027347): cadherin-1 [K05689]
ACTG1 (126013539): actin, cytoplasmic 2 [K05692]
ACTB (126030444): actin, cytoplasmic 1 [K05692]
PTPRF (126010994): LOW QUALITY PROTEIN: receptor-type tyrosine-protein phosphatase F [K05695; EC 3.1.3.48]
PTPN6 (126006542): tyrosine-protein phosphatase non-receptor type 6 [K05697; EC 3.1.3.48]
ACTN1 (126003979): alpha-actinin-1 isoform X1 [K05699]
ACTN4 (126027586): alpha-actinin-4 isoform X1 [K05699]
VCL (126030845): vinculin isoform X1 [K05700]
TJP1 (126021813): tight junction protein ZO-1 [K05701]
AFDN (126024707): afadin isoform X1 [K05702]
FYN (126005876): tyrosine-protein kinase Fyn isoform X1 [K05703; EC 2.7.10.2]
SRC (126017330): proto-oncogene tyrosine-protein kinase Src isoform X1 [K05704; EC 2.7.10.2]
ITGAL (126029883): integrin alpha-L [K05718]
ITGB1 (126013943): integrin beta-1 [K05719]
PTK2 (126009430): focal adhesion kinase 1 isoform X1 [K05725; EC 2.7.10.2]
BCAR1 (126027351): breast cancer anti-estrogen resistance protein 1 isoform X1 [K05726]
CSK (126015445): tyrosine-protein kinase CSK [K05728; EC 2.7.10.4]
VAV3 (125997407): LOW QUALITY PROTEIN: guanine nucleotide exchange factor VAV3 [K05730]
VAV2 (126009330): guanine nucleotide exchange factor VAV2 isoform X1 [K05730]
VAV1 (126031136): proto-oncogene vav isoform X1 [K05730]
PAK3 (125999512): serine/threonine-protein kinase PAK 3 isoform X1 [K05733; EC 2.7.11.1]
PAK4 (126027603): serine/threonine-protein kinase PAK 4 [K05734; EC 2.7.11.1]
PAK6 (126024722): serine/threonine-protein kinase PAK 6 [K05735; EC 2.7.11.1]
PAK5 (126018108): serine/threonine-protein kinase PAK 5 [K05736; EC 2.7.11.1]
GIT1 (126006165): ARF GTPase-activating protein GIT1 isoform X1 [K05737]
ARPC5L (126009670): actin-related protein 2/3 complex subunit 5-like protein [K05754]
ARPC5 (126013498): actin-related protein 2/3 complex subunit 5 [K05754]
126001964: actin-related protein 2\/3 complex subunit 3-like [K05756]
126013945: actin-related protein 2\/3 complex subunit 3 [K05756]
126030661: actin-related protein 2\/3 complex subunit 3 [K05756]
ARPC1B (126030448): actin-related protein 2/3 complex subunit 1B isoform X1 [K05757]
ARPC1A (126030449): actin-related protein 2/3 complex subunit 1A [K05757]
ARPC2 (126000882): actin-related protein 2/3 complex subunit 2 [K05758]
PXN (126030593): paxillin isoform X1 [K05760]
126001937: LOW QUALITY PROTEIN: radixin-like [K05762]
RDX (126016130): radixin isoform X1 [K05762]
MSN (125999195): moesin [K05763]
LYN (126020443): tyrosine-protein kinase Lyn [K05854; EC 2.7.10.2]
LCK (126011131): tyrosine-protein kinase Lck isoform X1 [K05856; EC 2.7.10.2]
PLCG2 (126027269): 1-phosphatidylinositol 4,5-bisphosphate phosphodiesterase gamma-2 [K05859; EC 3.1.4.11]
PRKCI (126010846): protein kinase C iota type [K06069; EC 2.7.11.13]
NECTIN1 (126015409): nectin-1 [K06081]
LMO7 (126016367): LIM domain only protein 7 isoform X1 [K06084]
SSX2IP (126005926): afadin- and alpha-actinin-binding protein [K06085]
SORBS1 (126033799): sorbin and SH3 domain-containing protein 1 isoform X1 [K06086]
F11R (126013868): junctional adhesion molecule A [K06089]
PARD6B (126019150): partitioning defective 6 homolog beta [K06093]
PARD6G (126020327): partitioning defective 6 homolog gamma [K06093]
PARD6A (126027420): partitioning defective 6 homolog alpha isoform X1 [K06093]
MPDZ (126002062): multiple PDZ domain protein [K06095]
TJP2 (126004516): tight junction protein ZO-2 isoform X1 [K06098]
CASK (125999164): peripheral plasma membrane protein CASK isoform X1 [K06103; EC 2.7.11.1]
SPTAN1 (126009516): spectrin alpha chain, non-erythrocytic 1 isoform X1 [K06114]
SPTBN1 (126024400): spectrin beta, non-erythrocytic 1/4/5 [K06115]
SPTBN4 (126028096): spectrin beta, non-erythrocytic 1/4/5 [K06115]
PDPK1 (126001240): 3-phosphoinositide-dependent protein kinase 1 isoform X1 [K06276; EC 2.7.11.1]
ITGAM (126030989): integrin alpha-M [K06461]
ITGB2 (126025916): integrin beta-2 [K06464]
CD28 (126008669): T-cell-specific surface glycoprotein CD28 [K06470]
CD48 (126013862): CD48 antigen [K06479]
ITGA4 (126008620): integrin alpha-4 [K06483]
ITGA5 (126022672): integrin alpha-5 [K06484]
ICAM3 (126030166): intercellular adhesion molecule 3 [K06486]
ICAM1 (126030162): intercellular adhesion molecule 1 [K06490]
NCAM1 (126016132): neural cell adhesion molecule 1 isoform X1 [K06491]
NCAM2 (126026022): neural cell adhesion molecule 2 isoform X1 [K06491]
ITGB3 (126020271): integrin beta-3 [K06493]
126014312: SLAM family member 5-like [K06511]
CD96 (126025881): T-cell surface protein tactile [K06517]
ICAM2 (126001136): intercellular adhesion molecule 2 [K06523]
NECTIN2 (126028225): nectin-2 isoform X1 [K06531]
126028566: poliovirus receptor homolog [K06539]
L1CAM (125999421): neural cell adhesion molecule L1 isoform X1 [K06550]
126030077: CD209 antigen-like protein C [K06563]
126031177: CD209 antigen-like protein C isoform X1 [K06563]
126001622: CD226 antigen-like [K06567]
CD226 (126020807): CD226 antigen [K06567]
CD244 (126014310): natural killer cell receptor 2B4 [K06582]
NECTIN3 (126025880): nectin-3 [K06592]
NECTIN4 (126013853): nectin-4 [K06593]
ABL1 (126009522): tyrosine-protein kinase ABL1 isoform X1 [K06619; EC 2.7.10.2]
NRP1 (126013948): neuropilin-1 isoform X1 [K06724]
SLAMF7 (126014311): SLAM family member 7 [K06733]
JAM2 (126025825): junctional adhesion molecule B [K06735]
CDH2 (126003370): cadherin-2 [K06736]
ROBO1 (126025693): roundabout, axon guidance receptor 1 [K06753]
ROBO2 (126025695): roundabout homolog 2 [K06754]
ROBO3 (126015475): roundabout, axon guidance receptor 3 [K06755]
NRCAM (126022085): neuronal cell adhesion molecule isoform X1 [K06756]
NFASC (126004167): neurofascin isoform X1 [K06757]
CNTN1 (126022847): LOW QUALITY PROTEIN: contactin-1 [K06759]
CNTN2 (126004173): contactin-2 isoform X1 [K06760]
MPZ (126013990): myelin protein P0 [K06770]
MAG (126027601): myelin-associated glycoprotein [K06771]
PTPRD (126003939): receptor-type tyrosine-protein phosphatase delta isoform X1 [K06777; EC 3.1.3.48]
PTPRS (126029757): receptor-type tyrosine-protein phosphatase S [K06778; EC 3.1.3.48]
CADM3 (126013707): cell adhesion molecule 3 isoform X1 [K06780]
CADM1 (126016138): LOW QUALITY PROTEIN: cell adhesion molecule 1 [K06781]
CADM2 (126025704): cell adhesion molecule 2 [K06782]
CADM4 (126028240): cell adhesion molecule 4 [K06783]
ROBO4 (126015398): roundabout, axon guidance receptor 4 [K06784]
JAM3 (126015681): junctional adhesion molecule C isoform X1 [K06785]
IGSF5 (126025898): immunoglobulin superfamily member 5 [K06786]
ESAM (126015414): endothelial cell-selective adhesion molecule [K06787]
CXADR (126025708): coxsackievirus and adenovirus receptor [K06788]
CLMP (126015419): adipocyte-specific adhesion molecule [K06789]
NRP2 (126008901): neuropilin-2 [K06819]
PLXNA1 (125998219): plexin A [K06820]
PLXNA3 (125999074): plexin A [K06820]
PLXNA2 (126003526): plexin A [K06820]
PLXNA4 (126010119): plexin A [K06820]
SLIT1 (125994853): slit homolog 1 protein [K06838]
SLIT2 (126032303): LOW QUALITY PROTEIN: slit homolog 2 protein [K06839]
NTN1 (125998049): netrin-1 [K06843]
SLIT3 (126010961): slit homolog 3 protein [K06850]
FOXO1 (126016208): forkhead box protein O1 [K07201]
126002199: LOW QUALITY PROTEIN: tyrosine-protein phosphatase non-receptor type 11-like [K07293; EC 3.1.3.48]
PTPN11 (126031062): tyrosine-protein phosphatase non-receptor type 11 isoform X1 [K07293; EC 3.1.3.48]
LCP2 (126011898): lymphocyte cytosolic protein 2 [K07361]
NCK1 (126012157): cytoplasmic protein NCK1 [K07365]
TUBA4A (126001165): tubulin alpha-4A chain [K07374]
126001208: tubulin alpha-1D chain [K07374]
126011245: tubulin alpha-1C chain-like [K07374]
TUBAL3 (126013289): tubulin alpha chain-like 3 [K07374]
126013907: tubulin alpha-1C chain-like [K07374]
126022108: tubulin alpha-1C chain-like [K07374]
126022266: tubulin alpha-1B chain-like [K07374]
126022533: tubulin alpha-1B chain isoform X1 [K07374]
TUBA8 (126022618): tubulin alpha-8 chain [K07374]
126033644: tubulin alpha-3 chain [K07374]
126033730: tubulin alpha-3 chain [K07374]
TUBB2A (125996022): tubulin beta-2A chain isoform X1 [K07375]
TUBB (125996434): tubulin beta chain [K07375]
TUBB6 (126003785): tubulin beta-6 chain [K07375]
TUBB1 (126013837): LOW QUALITY PROTEIN: tubulin beta-1 chain [K07375]
TUBB4B (126020501): LOW QUALITY PROTEIN: tubulin beta-4B chain [K07375]
126028395: tubulin beta-3 chain [K07375]
TUBB4A (126031154): tubulin beta-4A chain [K07375]
NLGN2 (125997971): neuroligin-2 isoform X1 [K07378]
NLGN3 (125999173): neuroligin-3 isoform X1 [K07378]
NLGN4X (126000570): neuroligin-4, X-linked isoform X1 [K07378]
NLGN1 (126011472): neuroligin-1 [K07378]
CNTNAP1 (126016341): contactin-associated protein 1 isoform X1 [K07379]
UNC5D (126006175): netrin receptor unc-5 [K07521]
UNC5A (126011927): netrin receptor unc-5 [K07521]
UNC5B (126030852): netrin receptor unc-5 [K07521]
UNC5C (126032227): netrin receptor unc-5 [K07521]
LRRC4C (126017619): leucine-rich repeat-containing protein 4C [K07523]
SRGAP3 (125998037): SLIT-ROBO Rho GTPase-activating protein 3 isoform X1 [K07526]
SRGAP2 (126004518): SLIT-ROBO Rho GTPase-activating protein 2 isoform X1 [K07526]
SRGAP1 (126021862): SLIT-ROBO Rho GTPase-activating protein 1 isoform X1 [K07526]
126006387: ras-related protein Rap-1b [K07836]
RAP1B (126021897): ras-related protein Rap-1b [K07836]
ARF6 (125999524): ADP-ribosylation factor 6 [K07941]
SH2D1B (126014303): SH2 domain-containing protein 1B [K07989]
SH2D1A (125999103): SH2 domain-containing protein 1A [K07990]
EZR (125996409): ezrin isoform X1 [K08007]
RAPGEF2 (126003878): rap guanine nucleotide exchange factor 2 isoform X1 [K08018]
RAPGEF6 (126027709): rap guanine nucleotide exchange factor 6 isoform X1 [K08020]
PTPRZ1 (126005746): receptor-type tyrosine-protein phosphatase zeta isoform X1 [K08114; EC 3.1.3.48]
TRIO (126001157): LOW QUALITY PROTEIN: triple functional domain protein [K08810; EC 2.7.11.1]
ANK2 (126027576): ankyrin-2 [K09255]
ANK3 (126033545): ankyrin-3 [K09259]
MYH10 (125998029): myosin-10 isoform X1 [K10352]
MYH9 (126006358): myosin-9 [K10352]
MYH14 (126027965): myosin-14 isoform X1 [K10352]
MYH11 (126030987): LOW QUALITY PROTEIN: myosin-11 [K10352]
DYNLL2 (126007636): dynein light chain LC8-type [K10418]
126015744: dynein light chain LC8-type [K10418]
MAP2 (126022991): microtubule-associated protein 2 [K10430]
MYL6B (126023034): myosin light chain 6B [K12751]
MYL6 (126023042): myosin light polypeptide 6 isoform X1 [K12751]
MYL9 (126017460): myosin regulatory light polypeptide 9 [K12755]
126003803: myosin regulatory light chain 12B [K12757]
126003804: myosin regulatory light polypeptide 9 [K12757]
CD2AP (125996420): CD2-associated protein [K13738]
DOK1 (126023963): LOW QUALITY PROTEIN: docking protein 1 [K14752]
RIMS1 (126013643): regulating synaptic membrane exocytosis protein 1 isoform X1 [K15291]
ERC1 (126022328): ELKS/Rab6-interacting/CAST family member 1 isoform X1 [K16072]
TIGIT (126025781): T-cell immunoreceptor with Ig and ITIM domains [K16350]
LRFN4 (126018098): leucine-rich repeat and fibronectin type-III domain-containing protein 4 [K16357]
LRFN5 (126001190): leucine-rich repeat and fibronectin type-III domain-containing protein 5 isoform X1 [K16358]
LRRC4B (126027977): leucine-rich repeat-containing protein 4B [K16360]
CRTAM (126015420): cytotoxic and regulatory T-cell molecule [K16361]
GLDN (126014986): gliomedin [K16364]
IQGAP1 (126022399): ras GTPase-activating-like protein IQGAP1 [K16848]
ACTR2 (126024353): actin-related protein 2 isoform X1 [K17260]
MBP (126020331): myelin basic protein isoform X1 [K17269]
PRKCQ (126013283): protein kinase C theta type [K18052; EC 2.7.11.13]
NPHS2 (126013447): LOW QUALITY PROTEIN: podocin [K18268]
ACTR3 (126009209): actin-related protein 3 [K18584]
PMP22 (126013776): peripheral myelin protein 22 [K19289]
PRKCB (126030861): protein kinase C beta type isoform X1 [K19662; EC 2.7.11.13]
PRKCG (126027978): protein kinase C gamma type [K19663; EC 2.7.11.13]
NCK2 (126023985): cytoplasmic protein NCK2 [K19862]
MTSS1 (125997247): protein MTSS 1 isoform X1 [K20128]
MTSS2 (126027358): protein MTSS 2 isoform X1 [K20128]
DOK2 (126003945): docking protein 2 [K20234]
GRIP2 (125998224): glutamate receptor-interacting protein 2 isoform X1 [K20251]
GRIP1 (126021863): glutamate receptor-interacting protein 1 isoform X1 [K20251]
CASKIN1 (126001186): caskin-1 isoform X1 [K21952]
CASKIN2 (126014187): caskin-2 isoform X1 [K21952]
WASL (126005360): actin nucleation-promoting factor WASL [K23612]
SPTBN2 (126018092): spectrin beta, non-erythrocytic 2 [K23932]
EPB41L3 (126003663): band 4.1-like protein 3 isoform X1 [K23961]
EPB41L1 (126017270): band 4.1-like protein 1 isoform X1 [K23961]
EPB41L2 (126024714): band 4.1-like protein 2 isoform X1 [K23961]
MPP3 (126017409): MAGUK p55 subfamily member 3 [K24049]
NPHS1 (126028492): nephrin [K24496]
126020855: myelin P2 protein [K24977]
SLITRK1 (126016372): SLIT and NTRK-like protein 1 [K25832]
SLITRK2 (125999424): SLIT and NTRK-like protein 2 [K25833]
SLITRK3 (126010836): SLIT and NTRK-like protein 3 [K25834]
SLITRK4 (125999425): SLIT and NTRK-like protein 4 [K25835]
SLITRK5 (126016457): SLIT and NTRK-like protein 5 [K25836]
SLITRK6 (126016363): SLIT and NTRK-like protein 6 [K25837]
KIRREL1 (126006704): Kirrel/Neph family protein [K25874]
KIRREL3 (126016336): Kirrel/Neph family protein [K25874]
KIRREL2 (126028493): Kirrel/Neph family protein [K25874]
PPFIA4 (126004172): liprin-alpha-4 [K26226]
PPFIA1 (126019102): liprin-alpha-1 [K26226]
PPFIA2 (126022456): liprin-alpha-2 isoform X1 [K26226]
PPFIA3 (126027185): liprin-alpha-3 isoform X1 [K26226]
JAML (126015816): junctional adhesion molecule-like [K28137]
PALS2 (126020009): protein PALS2 isoform X1 [K28619]
